Tricarboxylic acid cycle in Luteibacter pinisoli

Class: Carbohydrate metabolism. Proteins placed by automatic annotation (unreviewed entries).

Sub-pathway: succinate from succinyl-CoA (ligase route)
Step 1 of 1: succinate--CoA ligase (ADP-forming) (EC 6.2.1.5); succinate--CoA ligase (GDP-forming) (EC 6.2.1.4). Genes: sucD (FIV34_17170, A0A4Y5Z6H9), sucC (FIV34_17175, A0A4Y5Z9N2)
  succinate + ATP + CoA = succinyl-CoA + ADP + phosphate [RHEA:17661]
  GTP + succinate + CoA = succinyl-CoA + GDP + phosphate [RHEA:22120]

Sub-pathway: fumarate from succinate (eukaryal route)
Step 1 of 1: succinate dehydrogenase (EC 1.3.5.1). Genes: FIV34_08925 (A0A4Y5Z2Q5)
  a quinone + succinate = fumarate + a quinol [RHEA:40523]

Sub-pathway: (S)-malate from fumarate
Step 1 of 1: fumarate hydratase (EC 4.2.1.2). Genes: fumC (FIV34_13185, A0A4Y5Z4B8), fumC (FIV34_11315, A0A4Y5ZC05)
  (S)-malate = fumarate + H2O [RHEA:12460]

Sub-pathway: oxaloacetate from (S)-malate (quinone route)
Step 1 of 1: malate dehydrogenase (quinone) (EC 1.1.5.4). Genes: mqo (FIV34_11325, A0A4Y5Z320)
  (S)-malate + a quinone = a quinol + oxaloacetate [RHEA:46012]

Sub-pathway: isocitrate from oxaloacetate
Step 1 of 2: citrate synthase (unknown stereospecificity) (EC 2.3.3.16); citrate (Si)-synthase (EC 2.3.3.1). Genes: FIV34_02830 (A0A4Y5YZG3)
  oxaloacetate + acetyl-CoA + H2O = citrate + CoA + H(+) [RHEA:16845]
Step 1 of 2: citrate synthase (unknown stereospecificity) (EC 2.3.3.16); citrate (Si)-synthase (EC 2.3.3.1); 2-methylcitrate synthase (EC 2.3.3.5). Genes: prpC (FIV34_05300, A0A4Y5Z1Z7)
  oxaloacetate + acetyl-CoA + H2O = citrate + CoA + H(+) [RHEA:16845]
  propanoyl-CoA + oxaloacetate + H2O = (2S,3S)-2-methylcitrate + CoA + H(+) [RHEA:23780]
Step 2 of 2: aconitate hydratase (EC 4.2.1.3). Genes: acnA (FIV34_06960, A0A4Y5Z3K5)
  citrate = D-threo-isocitrate [RHEA:10336]

Not placed at a step:
Other members. Genes: sdhD (FIV34_08920, A0A4Y5Z4H3)
